One subsystem of AGORA2 Anaerococcus senegalensis JC48, a genome-scale metabolic model of Anaerococcus senegalensis JC48, version 2.01: 3 reactions and 4 genes.

- 5-amino-1-(5-phospho-D-ribosyl)imidazole-4-carboxylate + proton -> 5-amino-1-(5-phospho-D-ribosyl)imidazole + Carbon dioxide in the cytosol. 5aizc decarboxylase (EC 4.1.1.21), encoded by (ASHG_RS04375 and unknown gene) or ASHG_RS04375.
- Adenosine + Water -> Adenine + D-ribose in the cytosol. adenosine hydrolase (EC 3.2.2.8), encoded by ASHG_RS07990.
- 5-Phospho-alpha-D-ribose 1-diphosphate + Xanthine -> Diphosphate + Xanthosine 5-phosphate in the cytosol. xanthine phosphoribosyltransferase (EC 2.4.2.22, 2.4.2.8), encoded by ASHG_RS04065 or ASHG_RS07165.

Genes: ASHG_RS04375, ASHG_RS07990, ASHG_RS04065, ASHG_RS07165

Subsystem: Purine catabolism